# Pyrimidine metabolism - Acholeplasma laidlawii
KEGG pathway acl00240
Organism: Acholeplasma laidlawii (Prokaryotes > Bacteria > Mycoplasmatota > Acholeplasma)
Projected from a reference pathway through KEGG orthologs, so not all of it need apply to this organism.
Class: Metabolism > Nucleotide metabolism

Pyrimidine deoxyribonucleotide biosynthesis, UDP => dTTP (module M00938, partly present)
1. UDP => dUDP. dUDP + Thioredoxin disulfide + H2O <=> Thioredoxin + UDP (R02018, EC 1.17.4.1). Catalysed by ribonucleoside-diphosphate reductase alpha chain: nrdE (ACL_1290); ribonucleoside-diphosphate reductase beta chain: nrdF (ACL_1289).
2. dUDP <=> dUTP. Reaction R02331. No gene is listed for this step.
3. dUTP => dUMP. dUTP + H2O <=> dUMP + Diphosphate (R02100, EC 3.6.1.23). Catalysed by dUTP diphosphatase: dut (ACL_1158).
4. dUMP => dTMP. dUMP + 5,10-Methylenetetrahydrofolate <=> Dihydrofolate + dTMP (R02101, EC 2.1.1.45). Catalysed by thymidylate synthase: thyA (ACL_0691).
5. dTMP => dTDP. ATP + dTMP <=> ADP + dTDP (R02094, EC 2.7.4.9). Catalysed by dTMP kinase: tmk (ACL_0127).
6. dTDP <=> dTTP. Reaction R02093. No gene is listed for this step.

Pyrimidine ribonucleotide biosynthesis, UMP => UDP/UTP,CDP/CTP (module M00052, partly present)
1. UMP <=> UDP. ATP + UMP <=> ADP + UDP (R00158, EC 2.7.4.22). Catalysed by uridylate kinase: pyrH (ACL_1155).
2. UDP <=> UTP. Reaction R00156. No gene is listed for this step.
3. UTP => CTP. ATP + UTP + Ammonia <=> ADP + Orthophosphate + CTP (R00571, EC 6.3.4.2). Catalysed by CTP synthase: pyrG (ACL_1396). Alternatively: ATP + UTP + L-Glutamine + H2O <=> ADP + Orthophosphate + CTP + L-Glutamate (R00573, EC 6.3.4.2). Catalysed by CTP synthase: pyrG.
4. CTP <=> CDP. Reaction R00570. No gene is listed for this step.

Further reactions
  L-Glutamine => Carbamoyl phosphate. 2 ATP + L-Glutamine + HCO3- + H2O <=> 2 ADP + Orthophosphate + L-Glutamate + Carbamoyl phosphate (R00575, EC 6.3.5.5). Catalysed by carbamoyl-phosphate synthase large subunit: ACL_1048.
  Uracil => UMP. UMP + Diphosphate <=> Uracil + 5-Phospho-alpha-D-ribose 1-diphosphate (R00966, EC 2.4.2.9). Catalysed by uracil phosphoribosyltransferase: upp (ACL_0206).
  UMP => Uridine. UMP + H2O <=> Uridine + Orthophosphate (R00963, EC 3.1.3.5). Catalysed by 5'/3'-nucleotidase: surE (ACL_0701).
  Uridine => UMP. ATP + Uridine <=> ADP + UMP (R00964, EC 2.7.1.48). Catalysed by uridine kinase: ACL_0381, udk (ACL_1139).
  Uracil <=> Pseudouridine 5'-phosphate. Uracil + D-Ribose 5-phosphate <=> Pseudouridine 5'-phosphate + H2O (R01055, EC 4.2.1.70). Catalysed by pseudouridylate synthase: indA (ACL_0802).
  Uridine => UMP. UTP + Uridine <=> UDP + UMP (R00967). Catalysed by uridine kinase: ACL_0381, udk.
  Uridine => UMP. GTP + Uridine <=> GDP + UMP (R00968, EC 2.7.1.48). Catalysed by uridine kinase: ACL_0381, udk.
  Uridine => UMP. ITP + Uridine <=> IDP + UMP (R00970). Catalysed by uridine kinase: ACL_0381, udk.
  Uridine <=> Uracil. Uridine + Orthophosphate <=> Uracil + alpha-D-Ribose 1-phosphate (R01876, EC 2.4.2.2). Catalysed by pyrimidine-nucleoside phosphorylase: deoA (ACL_0683).
  Uridine => UMP. dGTP + Uridine <=> dGDP + UMP (R01880). Catalysed by uridine kinase: ACL_0381, udk.
  Uridine => UMP. dTTP + Uridine <=> dTDP + UMP (R02097). Catalysed by uridine kinase: ACL_0381, udk.
  Uridine => UMP. dCTP + Uridine <=> dCDP + UMP (R02327). Catalysed by uridine kinase: ACL_0381, udk.
  Uridine => UMP. dUTP + Uridine <=> dUDP + UMP (R02332). Catalysed by uridine kinase: ACL_0381, udk.
  dUMP => dUDP. ATP + dUMP <=> ADP + dUDP (R02098, EC 2.7.4.9). Catalysed by dTMP kinase: tmk.
  dUMP => Deoxyuridine. dUMP + H2O <=> Deoxyuridine + Orthophosphate (R02102, EC 3.1.3.5). Catalysed by 5'/3'-nucleotidase: surE.
  Deoxyuridine => dUMP. ATP + Deoxyuridine <=> ADP + dUMP (R02099, EC 2.7.1.21). Catalysed by thymidine kinase: tdk (ACL_0058).
  Deoxyuridine <=> Uracil. Deoxyuridine + Orthophosphate <=> Uracil + 2-Deoxy-D-ribose 1-phosphate (R02484, EC 2.4.2.2). Catalysed by pyrimidine-nucleoside phosphorylase: deoA.
  dTMP => Thymidine. dTMP + H2O <=> Thymidine + Orthophosphate (R01569, EC 3.1.3.5). Catalysed by 5'/3'-nucleotidase: surE.
  Thymidine => dTMP. ATP + Thymidine <=> ADP + dTMP (R01567, EC 2.7.1.21). Catalysed by thymidine kinase: tdk.
  Thymidine <=> Thymine + 2-Deoxy-D-ribose 1-phosphate. Thymidine + Orthophosphate <=> Thymine + 2-Deoxy-D-ribose 1-phosphate (R01570, EC 2.4.2.2). Catalysed by pyrimidine-nucleoside phosphorylase: deoA.
  dTTP => dTMP. dTTP + H2O <=> dTMP + Diphosphate (R11323, EC 3.6.1.-). Catalysed by nucleoside triphosphate pyrophosphatase: maf (ACL_1383).
  UTP => UMP. UTP + H2O <=> UMP + Diphosphate (R00662, EC 3.6.1.-). Catalysed by nucleoside triphosphate pyrophosphatase: maf.
  UTP => dUTP. UTP + Formate <=> dUTP + CO2 + H2O (R11635, EC 1.1.98.6). Catalysed by ribonucleoside-triphosphate reductase (formate): nrdD (ACL_1293).
  CTP => CMP. CTP + H2O <=> CMP + Diphosphate (R00515, EC 3.6.1.-). Catalysed by nucleoside triphosphate pyrophosphatase: maf.
  Cytosine <=> Cytidine. Cytidine + Orthophosphate <=> Cytosine + alpha-D-Ribose 1-phosphate (R02296, EC 2.4.2.2). Catalysed by pyrimidine-nucleoside phosphorylase: deoA.
  Cytidine => CMP. ATP + Cytidine <=> ADP + CMP (R00513, EC 2.7.1.48). Catalysed by uridine kinase: ACL_0381, udk.
  CMP => Cytidine. CMP + H2O <=> Cytidine + Orthophosphate (R00511, EC 3.1.3.5). Catalysed by 5'/3'-nucleotidase: surE.
  Cytidine => CMP. UTP + Cytidine <=> UDP + CMP (R00516). Catalysed by uridine kinase: ACL_0381, udk.
  CMP <=> CDP. ATP + CMP <=> ADP + CDP (R00512, EC 2.7.4.25). Catalysed by CMP/dCMP kinase: cmk (ACL_0876).
  CDP => dCDP. dCDP + Thioredoxin disulfide + H2O <=> Thioredoxin + CDP (R02024, EC 1.17.4.1). Catalysed by ribonucleoside-diphosphate reductase alpha chain: nrdE; ribonucleoside-diphosphate reductase beta chain: nrdF.
  dCMP => dUMP. dCMP + H2O <=> dUMP + Ammonia (R01663, EC 3.5.4.12). Catalysed by dCMP deaminase: comEB (ACL_0821).
  dCMP => Deoxycytidine. dCMP + H2O <=> Deoxycytidine + Orthophosphate (R01664, EC 3.1.3.5). Catalysed by 5'/3'-nucleotidase: surE.
  dCMP <=> dCDP. ATP + dCMP <=> ADP + dCDP (R01665, EC 2.7.4.25). Catalysed by CMP/dCMP kinase: cmk.
  Deoxycytidine => Deoxyuridine. Deoxycytidine + H2O <=> Deoxyuridine + Ammonia (R02485, EC 3.5.4.5). Catalysed by cytidine deaminase: cdd (ACL_0949).
  Cytidine => CMP. GTP + Cytidine <=> GDP + CMP (R00517, EC 2.7.1.48). Catalysed by uridine kinase: ACL_0381, udk.
  Cytidine => CMP. dATP + Cytidine <=> dADP + CMP (R01548). Catalysed by uridine kinase: ACL_0381, udk.
  Cytidine => Uridine. Cytidine + H2O <=> Uridine + Ammonia (R01878, EC 3.5.4.5). Catalysed by cytidine deaminase: cdd.
  Cytidine => CMP. dGTP + Cytidine <=> dGDP + CMP (R02091). Catalysed by uridine kinase: ACL_0381, udk.
  Cytidine => CMP. dCTP + Cytidine <=> dCDP + CMP (R02371). Catalysed by uridine kinase: ACL_0381, udk.
  Cytidine => CMP. dUTP + Cytidine <=> dUDP + CMP (R02372). Catalysed by uridine kinase: ACL_0381, udk.
  CTP => dCTP. CTP + Formate <=> dCTP + CO2 + H2O (R11636, EC 1.1.98.6). Catalysed by ribonucleoside-triphosphate reductase (formate): nrdD.
  2',3'-Cyclic UMP => 3'-UMP. 2',3'-Cyclic UMP + H2O <=> 3'-UMP (R03538, EC 3.1.4.16). Catalysed by 2',3'-cyclic-nucleotide 2'-phosphodiesterase: ACL_0885.
  3'-UMP => Uridine. 3'-UMP + H2O <=> Uridine + Orthophosphate (R01877, EC 3.1.3.6). Catalysed by 5'/3'-nucleotidase: surE.
  2',3'-Cyclic CMP => 3'-CMP. 2',3'-Cyclic CMP + H2O <=> 3'-CMP (R03929, EC 3.1.4.16). Catalysed by 2',3'-cyclic-nucleotide 2'-phosphodiesterase: ACL_0885.
  3'-CMP => Cytidine. 3'-CMP + H2O <=> Cytidine + Orthophosphate (R02370, EC 3.1.3.6). Catalysed by 5'/3'-nucleotidase: surE.
